# Pantothenate and CoA biosynthesis - Owariibacterium komagatae
KEGG pathway oko00770
Organism: Owariibacterium komagatae (Prokaryotes > Bacteria > Clostridia > Owariibacterium)
The steps and any description are KEGG's general ones. This genome's genes are matched to them by orthology.
Only part of this genome's gene assignments is listed here.
Class: Metabolism > Metabolism of cofactors and vitamins

## Reactions
- Pantetheine 4'-phosphate <=> Dephospho-CoA. ATP + Pantetheine 4'-phosphate <=> Diphosphate + Dephospho-CoA (R03035, EC 2.7.7.3). Catalysed by pantetheine-phosphate adenylyltransferase: coaD (Ruko_34200).
- Dephospho-CoA => CoA. ATP + Dephospho-CoA <=> ADP + CoA (R00130, EC 2.7.1.24). Catalysed by dephospho-CoA kinase: coaE (Ruko_05820).
- 3-Aminopropanal => beta-Alanine. 3-Aminopropanal + NAD+ + H2O <=> beta-Alanine + NADH + H+ (R00904, EC 1.2.1.3). Catalysed by aldehyde dehydrogenase (NAD+): Ruko_31430.
- Pantetheine 4'-phosphate <=> Dephospho-CoA. Dephospho-CoA + H2O <=> Pantetheine 4'-phosphate + AMP (R03036, EC 3.6.1.9). Catalysed by nucleoside triphosphate diphosphatase: mazG (Ruko_33770).
- CoA + Apo-[acyl-carrier protein] => Acyl-carrier protein + Adenosine 3',5'-bisphosphate. CoA + Apo-[acyl-carrier protein] <=> Adenosine 3',5'-bisphosphate + Acyl-carrier protein (R01625, EC 2.7.8.7). Catalysed by holo-[acyl-carrier protein] synthase: acpS (Ruko_06480).
- Pyruvate => (S)-2-Acetolactate. (S)-2-Acetolactate + CO2 <=> 2 Pyruvate (R00226, EC 2.2.1.6). Catalysed by acetolactate synthase I/II/III large subunit: ilvB (Ruko_00620); acetolactate synthase I/III small subunit: ilvN (Ruko_00630).
- (S)-2-Acetolactate => (R)-2,3-Dihydroxy-3-methylbutanoate. (R)-2,3-Dihydroxy-3-methylbutanoate + NADP+ <=> (S)-2-Acetolactate + NADPH + H+ (R04439, EC 1.1.1.86). Catalysed by ketol-acid reductoisomerase: ilvC (Ruko_00640).
- (R)-2,3-Dihydroxy-3-methylbutanoate => 3-Methyl-2-oxobutanoic acid. (R)-2,3-Dihydroxy-3-methylbutanoate <=> 3-Methyl-2-oxobutanoic acid + H2O (R04441, EC 4.2.1.9). Catalysed by dihydroxy-acid dehydratase: ilvD_1 (Ruko_20220), Ruko_20510, ilvD_2 (Ruko_21050).
- 5,6-Dihydrouracil => 3-Ureidopropionate. 5,6-Dihydrouracil + H2O <=> 3-Ureidopropionate (R02269, EC 3.5.2.2). Catalysed by dihydropyrimidinase: hydA (Ruko_14020), pyrC (Ruko_17490).

## Modules complete in this genome
- Valine/isoleucine biosynthesis, pyruvate => valine / 2-oxobutanoate => isoleucine (M00019)
